GDP-L-fucose biosynthesis via de novo pathway in Apaloderma vittatum

Class: Nucleotide-sugar biosynthesis. Proteins placed by automatic annotation (unreviewed entries).

Other members. Genes: N311_07999 (A0A091N7E9)
